A KEGG organism pathway
Organism: Arthrobacter jinronghuae (Prokaryotes > Bacteria > Actinomycetota > Arthrobacter)
Derived from the reference map by orthology, which does not show that the pathway is active here.
Only part of this genome's gene assignments is listed here.

Genes
  ffs (N2K98_01065): signal recognition particle 4.5S RNA [K01983]
  secA (N2K98_12280): preprotein translocase subunit SecA [K03070; EC 7.4.2.8]
  secD (N2K98_09995): preprotein translocase subunit SecD [K03072]
  secE (N2K98_13525): preprotein translocase subunit SecE [K03073]
  secF (N2K98_09990): preprotein translocase subunit SecF [K03074]
  secG (N2K98_08950): preprotein translocase subunit SecG [K03075]
  secY (N2K98_13265): preprotein translocase subunit SecY [K03076]
  lepB (N2K98_10990): signal peptidase I [K03100; EC 3.4.21.89]
  lepB (N2K98_10995): signal peptidase I [K03100; EC 3.4.21.89]
  lspA (N2K98_06890): signal peptidase II [K03101; EC 3.4.23.36]
  ffh (N2K98_11045): signal recognition particle protein [K03106; EC 3.6.5.4]
  ftsY (N2K98_11060): fused signal recognition particle receptor [K03110]
  tatA (N2K98_09315): sec-independent protein translocase protein TatA [K03116]
  tatC (N2K98_09320): sec-independent protein translocase protein TatC [K03118]
  yidC (N2K98_17170): YidC/Oxa1 family membrane protein insertase [K03217]
  N2K98_04915: signal peptidase I [K13280; EC 3.4.21.89]

This pathway is Protein export - Arthrobacter jinronghuae.
KEGG pathway ajr03060
Class: Genetic Information Processing > Folding, sorting and degradation
